Organism: Carpinus fangiana
Source: MapMan bin assignment (PLAZA 5.0)

Scaffold component GANP/SAC3 (4):
Cfa001559, Cfa010978, Cfa015542, Cfa024664

Component DSS1/Sem1 (1):
Cfa019097

MapMan bin: RNA processing > messenger ribonucleoparticle (mRNP) export > TREX-2 mRNP trafficking complex
Identifier: 16.10.2
Parent bin: RNA processing > messenger ribonucleoparticle (mRNP) export
Child terms with annotated genes: RNA processing > messenger ribonucleoparticle (mRNP) export > TREX-2 mRNP trafficking complex > scaffold component GANP/SAC3 (4); RNA processing > messenger ribonucleoparticle (mRNP) export > TREX-2 mRNP trafficking complex > component DSS1/Sem1 (1)
